Organism: Nocardia mexicana. Proteins placed by automatic annotation (unreviewed entries).

Sub-pathway: ppGpp from GTP
Step 1 of 2: GTP diphosphokinase (EC 2.7.6.5). Genes: DFR68_105109 (A0A370H579)
  GTP + ATP = guanosine 3'-diphosphate 5'-triphosphate + AMP [RHEA:22088]

Pathway: ppGpp biosynthesis (purine metabolism) in Nocardia mexicana.
